# Acarbose and validamycin biosynthesis - Martelella mediterranea
KEGG pathway mmed00525
Organism: Martelella mediterranea (Prokaryotes > Bacteria > Alphaproteobacteria > Martelella)
The steps and any description are KEGG's general ones. This genome's genes are matched to them by orthology.
Class: Metabolism > Biosynthesis of other secondary metabolites

Reactions
* D-Glucose 1-phosphate => dTDP-glucose. dTTP + D-Glucose 1-phosphate <=> Diphosphate + dTDP-glucose (R02328, EC 2.7.7.24). Catalysed by glucose-1-phosphate thymidylyltransferase: rmlA1 (Mame_00246).
* dTDP-glucose => dTDP-4-oxo-6-deoxy-D-glucose. dTDP-glucose <=> dTDP-4-oxo-6-deoxy-D-glucose + H2O (R06513, EC 4.2.1.46). Catalysed by dTDP-glucose 4,6-dehydratase: rffG (Mame_00248).

Compounds on the reference map, across all species
D-Glucose 1-phosphate; dTDP-glucose; dTDP-4-amino-4,6-dideoxy-D-glucose; Acarbose; dTDP-4-oxo-6-deoxy-D-glucose; Validamycin A; 2-epi-5-epi-Valiolone; 2-epi-5-epi-Valiolone 7-phosphate; 5-epi-Valiolone 7-phosphate; 5-epi-Valiolone; 2-Keto-5-epi-valiolone; Valienone; Valienone 7-phosphate; Salbostatin; Cetoniacytone A; Validoxylamine A; alpha-D-Sedoheptulopyranose 7-phosphate; Acarbose 7IV-phosphate; 5-epi-Valiolol 7-phosphate; 1-epi-Valienol 7-phosphate; 1,7-Diphospho-1-epi-valienol; NDP-1-epi-valienol 7-phosphate; dTDP-acarviose-7-phosphate; 1-epi-Valienol 1-phosphate; NDP-1-epi-valienol; Salbostatin 6'-phosphate; Validamine 7-phosphate; Validone 7-phosphate; Validoxylamine A 7'-phosphate; 2-Amino-5-epi-valiolone; 2-Aminovalienone; Cetoniacytone B; Validamycin B; Valienol 1-phosphate; GDP-valienol; Valienol 7-phosphate

Related pathways
* Pentose phosphate pathway; Amino sugar and nucleotide sugar metabolism
